Syn3A_updated (Luthey-Schulten-Lab/Minimal_Cell_4DWCM): Alternate Carbon Metabolism
Organism: synthetic bacterium JCVI-Syn3A
10 reactions and 8 genes.
The model file names no subsystems; reactions are grouped by the subsystem or pathway that their identifiers have in BiGG, VMH, KEGG or MetaCyc, so a group may be only a fragment of its pathway.

1. N-acetyl-D-mannosamine kinase, EC 2.7.1.60
   N-Acetyl-D-mannosamine + ATP → N-Acetyl-D-mannosamine 6-phosphate + ADP + H+  (cytosol)
   Genes: MMSYN1_0495

2. N-acetylglucosamine-6-phosphate deacetylase, EC 3.5.1.25
   N-Acetyl-D-glucosamine 6-phosphate + H2O → Acetate + D-Glucosamine 6-phosphate  (cytosol)
   Genes: MMSYN1_0493

3. Glucosamine-6-phosphate deaminase, EC 3.5.99.6
   D-Glucosamine 6-phosphate + H2O ⇌ D-Fructose 6-phosphate + H+ + NH3  (cytosol)
   Genes: MMSYN1_0726

4. Mannose-6-phosphate isomerase, EC 5.3.1.8
   D-Mannose 6-phosphate ⇌ D-Fructose 6-phosphate  (cytosol)
   Genes: MMSYN1_0435

5. Phosphopentomutase, EC 5.4.2, 5.4.2.2, 5.4.2.7
   D-ribose 1-phosphate ⇌ D-ribose 5-phosphate  (cytosol)
   Genes: MMSYN1_0733

6. Phosphopentomutase 2 (deoxyribose), EC 5.4.2.7
   2-Deoxy-D-ribose 1-phosphate ⇌ 2-Deoxy-D-ribose 5-phosphate  (cytosol)
   Genes: MMSYN1_0733

7. Deoxyribose-phosphate aldolase, EC 4.1.2.4
   2-Deoxy-D-ribose 5-phosphate ⇌ Acetaldehyde + Glyceraldehyde 3-phosphate  (cytosol)
   Genes: MMSYN1_0732

8. Glycerol kinase, EC 2.7.1.30
   ATP + Glycerol → ADP + Glycerol 3-phosphate + H+  (cytosol)
   Genes: MMSYN1_0218

9. Phosphoglucomutase, EC 5.4.2.2, 5.4.2.5, 5.4.2.8
   D-Glucose 6-phosphate ⇌ D-Glucose 1-phosphate  (cytosol)
   Genes: MMSYN1_0733

10. UDPglucose 4-epimerase, EC 5.1.3.2
   UDP-glucose ⇌ UDP-galactose  (cytosol)
   Genes: MMSYN1_0813